Organism: Aeromonas dhakensis. Proteins placed by automatic annotation (unreviewed entries).

Sub-pathway: formate from pyruvate
Step 1 of 1: formate C-acetyltransferase (EC 2.3.1.54). Genes: HMPREF1171_01051 (K1JFF6)
  formate + acetyl-CoA = pyruvate + CoA [RHEA:11844]

Pathway: pyruvate fermentation (fermentation) in Aeromonas dhakensis.
